PHAs Metabolism in Desulfovibrio fructosivorans JJ
Subsystem of EMBL GEMs Desulfovibrio fructosivorans JJ, a genome-scale metabolic model of Desulfovibrio fructosivorans JJ. It holds 6 reactions and 1 gene.
The model file names no subsystems; reactions are grouped by the subsystem or pathway that their identifiers have in BiGG, VMH, KEGG or MetaCyc, so a group may be only a fragment of its pathway.

1. 3 Hydroxyacyl ACPCoA Transacylase (3HAACOAT100)
   (R)-3-Hydroxydecanoyl-[acyl-carrier protein] + Coenzyme A ⇌ Acyl carrier protein + (R)-Hydroxydecanoyl-CoA  (cytosol)

2. 3 Hydroxyacyl ACPCoA Transacylase (3HAACOAT60)
   (R)-3-Hydroxyhexanoyl-[acyl-carrier protein] + Coenzyme A ⇌ Acyl carrier protein + (R)-Hydroxyhexanoyl-CoA  (cytosol)

3. 3 Hydroxyacyl ACPCoA Transacylase (3HAACOAT80)
   (R)-3-Hydroxyoctanoyl-[acyl-carrier protein] + Coenzyme A ⇌ Acyl carrier protein + (R)-Hydroxyoctanoyl-CoA  (cytosol)

4. 3R  3 Hydroxyacyl CoANADP oxidoreductase (RHACOAR80), EC 1.1.1.36
   3-Oxooctanoyl-CoA + H+ + Nicotinamide adenine dinucleotide phosphate - reduced ⇌ Nicotinamide adenine dinucleotide phosphate + (R)-Hydroxyoctanoyl-CoA  (cytosol)
   Genes: WP_005996278.1

5. 3R  3 Hydroxyacyl CoANADP oxidoreductase (RHACOAR60), EC 1.1.1.36
   3-Oxohexanoyl-CoA + H+ + Nicotinamide adenine dinucleotide phosphate - reduced ⇌ Nicotinamide adenine dinucleotide phosphate + (R)-Hydroxyhexanoyl-CoA  (cytosol)
   Genes: WP_005996278.1

6. 3R  3 Hydroxyacyl CoANADP oxidoreductase (RHACOAR100), EC 1.1.1.36
   3-Oxodecanoyl-CoA + H+ + Nicotinamide adenine dinucleotide phosphate - reduced ⇌ Nicotinamide adenine dinucleotide phosphate + (R)-Hydroxydecanoyl-CoA  (cytosol)
   Genes: WP_005996278.1